One subsystem of EMBL GEMs Kutzneria albida DSM 43870, a genome-scale metabolic model of Kutzneria albida DSM 43870: 11 reactions and 10 genes.
The model file names no subsystems; reactions are grouped by the subsystem or pathway that their identifiers have in BiGG, VMH, KEGG or MetaCyc, so a group may be only a fragment of its pathway.

1. Acetylornithine deacetylase, EC 3.5.1.14, 3.5.1.16
   N2-Acetyl-L-ornithine + H2O → Acetate + L Ornithine  (cytosol)
   Genes: WP_025358960.1

2. Ornithine carbamoyltransferase, EC 2.1.3.3
   Carbamoyl phosphate + L Ornithine ⇌ L-Citrulline + H+ + Phosphate  (cytosol)
   Genes: WP_081789603.1

3. Ornithine transaminase, EC 2.6.1.13
   2-Oxoglutarate + L Ornithine → L-Glutamate + L-Glutamate 5-semialdehyde  (cytosol)
   Genes: WP_025356166.1

4. Arginase, EC 3.5.3.1
   L-Arginine + H2O → Urea + L Ornithine  (cytosol)
   Genes: WP_025360561.1

5. D alanyl aminopeptidase, EC 3.4.13.22
   D-Alanyl-D-alanine + H2O → 2 D-Alanine  (extracellular space)
   Genes: WP_025357744.1

6. Dihydroxy acid dehydratase  2 3 dihydroxy 3 methylpentanoate
   (R)-2,3-Dihydroxy-3-methylpentanoate → H2O + R 2 Oxo 3 methylpentanoate  (cytosol)
   Genes: WP_025356364.1

7. Isoleucine dehydrogenase, EC 1.4.1.20, 1.4.1.9
   H2O + L-Isoleucine + NAD+ ⇌ H+ + NADH + Ammonium + R 2 Oxo 3 methylpentanoate  (cytosol)

8. Gamma glutamyltransferase, EC 3.4.19, 3.4.19.13
   Reduced glutathione + H2O ⇌ Cys-Gly + L-Glutamate  (extracellular space)
   Genes: WP_042220346.1

9. Imidazolonepropionase, EC 3.5.2, 3.5.2.7
   H2O + 4-Imidazolone-5-propanoate → N-Formimidoyl-L-glutamate  (cytosol)
   Genes: WP_025361017.1

10. Formimidoylglutamase, EC 3.5.3.8
   H2O + N-Formimidoyl-L-glutamate → L-Glutamate + Formamide  (cytosol)
   Genes: WP_035970132.1

11. Tryptophanase  L cysteine, EC 4.4.1.1, 4.4.1.28, 4.4.1.8
   L-Cysteine + H2O → H+ + Hydrogen sulfide + Ammonium + Pyruvate  (cytosol)
   Genes: WP_042220756.1

Subsystem: Amino acids and related molecules